Clusters of the STRING functional association network
Organism: Diploscapter pachys

Mixed, incl. U2AF complex, and Regulation of mRNA 3-end processing: WR25_13551 (RRM domain-containing protein); WR25_04371 (RRM domain-containing protein); WR25_07532 (Protein kinase domain-containing protein); WR25_19691 (Uncharacterized protein); WR25_17020 (RRM domain-containing protein); WR25_16951 (Uncharacterized protein); WR25_25964 (RRM domain-containing protein); WR25_14791 (RRM domain-containing protein); WR25_11860 (Uncharacterized protein); WR25_22124 (Uncharacterized protein)
Mixed, incl. Regulation of mRNA 3-end processing, and Positive regulation of mRNA splicing, via spliceosome: WR25_04371 (RRM domain-containing protein); WR25_17020 (RRM domain-containing protein); WR25_16951 (Uncharacterized protein); WR25_25964 (RRM domain-containing protein); WR25_14791 (RRM domain-containing protein)
Mixed, incl. MAS20 protein import receptor, and Positive regulation of mRNA splicing, via spliceosome: WR25_17395 (RRM domain-containing protein); WR25_16453 (Uncharacterized protein); WR25_15976 (Uncharacterized protein); WR25_11072 (Protein kinase domain-containing protein); WR25_06117 (RRM domain-containing protein)
Mixed, incl. Signaling by ROBO receptors, and CD80-like, immunoglobulin C2-set: WR25_01511 (Uncharacterized protein); WR25_15709 (Uncharacterized protein); WR25_09964 (DDE Tnp4 domain-containing protein); WR25_19788 (Uncharacterized protein); WR25_22968 (Uncharacterized protein); WR25_14739 (Tyrosine-protein phosphatase domain-containing protein); WR25_02961 (Uncharacterized protein); WR25_06440 (Uncharacterized protein); WR25_01147 (Uncharacterized protein); WR25_25222 (Tyrosine-protein kinase); WR25_18700 (Uncharacterized protein); WR25_27107 (Ig-like domain-containing protein); WR25_07957 (Uncharacterized protein); WR25_25936 (Uncharacterized protein); WR25_07162 (ZP domain-containing protein); WR25_06851 (Uncharacterized protein); WR25_23966 (Tyrosine-protein kinase); WR25_04308 (Uncharacterized protein); WR25_04304 (Ig-like domain-containing protein); WR25_12250 (Uncharacterized protein); WR25_08491 (Uncharacterized protein); WR25_22842 (Uncharacterized protein); WR25_22841 (Uncharacterized protein); WR25_09827 (Uncharacterized protein); WR25_09826 (Uncharacterized protein); WR25_23544 (Uncharacterized protein); WR25_16901 (Uncharacterized protein); WR25_12715 (Uncharacterized protein); WR25_05253 (Uncharacterized protein); WR25_05578 (Uncharacterized protein); WR25_14886 (Uncharacterized protein)
Mixed, incl. RNA-binding protein Musashi homologue, RNA recognition motif 2, and HEAT-like repeat: WR25_20562 (Uncharacterized protein); WR25_11809 (RRM domain-containing protein); WR25_11808 (RRM domain-containing protein); WR25_04734 (RRM domain-containing protein); WR25_16202 (Uncharacterized protein)
Mixed, incl. Signaling by ROBO receptors, and CD80-like, immunoglobulin C2-set: WR25_01511 (Uncharacterized protein); WR25_15709 (Uncharacterized protein); WR25_09964 (DDE Tnp4 domain-containing protein); WR25_19788 (Uncharacterized protein); WR25_02961 (Uncharacterized protein); WR25_06440 (Uncharacterized protein); WR25_25222 (Tyrosine-protein kinase); WR25_18700 (Uncharacterized protein); WR25_27107 (Ig-like domain-containing protein); WR25_07957 (Uncharacterized protein); WR25_25936 (Uncharacterized protein); WR25_06851 (Uncharacterized protein); WR25_23966 (Tyrosine-protein kinase); WR25_04308 (Uncharacterized protein); WR25_04304 (Ig-like domain-containing protein); WR25_08491 (Uncharacterized protein); WR25_22842 (Uncharacterized protein); WR25_22841 (Uncharacterized protein); WR25_09827 (Uncharacterized protein); WR25_09826 (Uncharacterized protein); WR25_23544 (Uncharacterized protein); WR25_16901 (Uncharacterized protein); WR25_12715 (Uncharacterized protein); WR25_05253 (Uncharacterized protein); WR25_05578 (Uncharacterized protein); WR25_14886 (Uncharacterized protein)
Leucine-rich PPR motif-containing protein, and Mitochondrial termination factor repeats: WR25_00220 (RRM domain-containing protein); WR25_18025 (Uncharacterized protein); WR25_13868 (Uncharacterized protein); WR25_00718 (Uncharacterized protein); WR25_24444 (RRM domain-containing protein)
Mixed, incl. Signaling by ROBO receptors, and CD80-like, immunoglobulin C2-set: WR25_01511 (Uncharacterized protein); WR25_15709 (Uncharacterized protein); WR25_19788 (Uncharacterized protein); WR25_02961 (Uncharacterized protein); WR25_06440 (Uncharacterized protein); WR25_25222 (Tyrosine-protein kinase); WR25_27107 (Ig-like domain-containing protein); WR25_07957 (Uncharacterized protein); WR25_25936 (Uncharacterized protein); WR25_23966 (Tyrosine-protein kinase); WR25_04308 (Uncharacterized protein); WR25_04304 (Ig-like domain-containing protein); WR25_22842 (Uncharacterized protein); WR25_22841 (Uncharacterized protein); WR25_09827 (Uncharacterized protein); WR25_09826 (Uncharacterized protein); WR25_23544 (Uncharacterized protein); WR25_12715 (Uncharacterized protein); WR25_05578 (Uncharacterized protein); WR25_14886 (Uncharacterized protein)
Mixed, incl. Protein SON, and Splicing factor, RBM39-like: WR25_23612 (Uncharacterized protein); WR25_21461 (Uncharacterized protein); WR25_14057 (Uncharacterized protein); WR25_07491 (Uncharacterized protein); WR25_12555 (Protein kinase domain-containing protein); WR25_09576 (Uncharacterized protein); WR25_22874 (Uncharacterized protein); WR25_27008 (Uncharacterized protein); WR25_13270 (Uncharacterized protein); WR25_21901 (Uncharacterized protein)
Mixed, incl. Pinin, and Luc7-related: WR25_23612 (Uncharacterized protein); WR25_07491 (Uncharacterized protein); WR25_09576 (Uncharacterized protein); WR25_13270 (Uncharacterized protein); WR25_21901 (Uncharacterized protein)
Processing of Intronless Pre-mRNAs, and COMPASS component Swd2/WDR82: WR25_09927 (RRM domain-containing protein); WR25_13057 (WD_REPEATS_REGION domain-containing protein); WR25_15477 (CID domain-containing protein); WR25_21326 (PDZ domain-containing protein); WR25_14902 (C2H2-type domain-containing protein); WR25_05004 (Suf domain-containing protein); WR25_03604 (Serine/threonine-protein phosphatase); WR25_14727 (RRM domain-containing protein); WR25_01838 (RRM domain-containing protein); WR25_04377 (Cleavage and polyadenylation specificity factor subunit 5); WR25_18171 (Uncharacterized protein); WR25_00658 (Suf domain-containing protein); WR25_22803 (Uncharacterized protein); WR25_11523 (RRM domain-containing protein); WR25_07676 (CID domain-containing protein); WR25_01710 (Uncharacterized protein); WR25_22616 (Lactamase_B domain-containing protein); WR25_26879 (WD_REPEATS_REGION domain-containing protein); WR25_16813 (WD_REPEATS_REGION domain-containing protein); WR25_25300 (Uncharacterized protein); WR25_01155 (Uncharacterized protein); WR25_01154 (Uncharacterized protein); WR25_27021 (Uncharacterized protein); WR25_09802 (WD_REPEATS_REGION domain-containing protein); WR25_04655 (RRM domain-containing protein); WR25_02429 (WD_REPEATS_REGION domain-containing protein); WR25_14866 (Uncharacterized protein); WR25_14867 (Uncharacterized protein); WR25_18759 (Uncharacterized protein); WR25_05920 (C2H2-type domain-containing protein); WR25_24732 (Uncharacterized protein); WR25_22272 (Uncharacterized protein); WR25_03077 (Serine/threonine-protein phosphatase); WR25_16762 (RRM domain-containing protein); WR25_08185 (Uncharacterized protein); WR25_08184 (Uncharacterized protein); WR25_06481 (DUF3453 domain-containing protein); WR25_08356 (Uncharacterized protein); WR25_04500 (Uncharacterized protein); WR25_08249 (RRM domain-containing protein); WR25_09130 (Serine/threonine-protein phosphatase); WR25_00296 (RRM domain-containing protein); WR25_20133 (Cleavage and polyadenylation specificity factor subunit 2); WR25_24363 (Uncharacterized protein); WR25_05261 (Uncharacterized protein); WR25_11039 (WD_REPEATS_REGION domain-containing protein); WR25_14874 (Uncharacterized protein); WR25_25175 (CPSF_A domain-containing protein); WR25_22094 (CPSF_A domain-containing protein); WR25_22093 (Uncharacterized protein); WR25_13264 (Serine/threonine-protein phosphatase); WR25_19233 (Uncharacterized protein)
Processing of Intronless Pre-mRNAs, and COMPASS component Swd2/WDR82: WR25_09927 (RRM domain-containing protein); WR25_13057 (WD_REPEATS_REGION domain-containing protein); WR25_15477 (CID domain-containing protein); WR25_21326 (PDZ domain-containing protein); WR25_14902 (C2H2-type domain-containing protein); WR25_05004 (Suf domain-containing protein); WR25_03604 (Serine/threonine-protein phosphatase); WR25_14727 (RRM domain-containing protein); WR25_01838 (RRM domain-containing protein); WR25_04377 (Cleavage and polyadenylation specificity factor subunit 5); WR25_18171 (Uncharacterized protein); WR25_00658 (Suf domain-containing protein); WR25_22803 (Uncharacterized protein); WR25_07676 (CID domain-containing protein); WR25_01710 (Uncharacterized protein); WR25_22616 (Lactamase_B domain-containing protein); WR25_26879 (WD_REPEATS_REGION domain-containing protein); WR25_16813 (WD_REPEATS_REGION domain-containing protein); WR25_25300 (Uncharacterized protein); WR25_01155 (Uncharacterized protein); WR25_01154 (Uncharacterized protein); WR25_27021 (Uncharacterized protein); WR25_09802 (WD_REPEATS_REGION domain-containing protein); WR25_04655 (RRM domain-containing protein); WR25_02429 (WD_REPEATS_REGION domain-containing protein); WR25_18759 (Uncharacterized protein); WR25_05920 (C2H2-type domain-containing protein); WR25_24732 (Uncharacterized protein); WR25_22272 (Uncharacterized protein); WR25_03077 (Serine/threonine-protein phosphatase); WR25_16762 (RRM domain-containing protein); WR25_08185 (Uncharacterized protein); WR25_08184 (Uncharacterized protein); WR25_06481 (DUF3453 domain-containing protein); WR25_08356 (Uncharacterized protein); WR25_08249 (RRM domain-containing protein); WR25_09130 (Serine/threonine-protein phosphatase); WR25_00296 (RRM domain-containing protein); WR25_20133 (Cleavage and polyadenylation specificity factor subunit 2); WR25_24363 (Uncharacterized protein); WR25_05261 (Uncharacterized protein); WR25_11039 (WD_REPEATS_REGION domain-containing protein); WR25_25175 (CPSF_A domain-containing protein); WR25_22094 (CPSF_A domain-containing protein); WR25_22093 (Uncharacterized protein); WR25_13264 (Serine/threonine-protein phosphatase); WR25_19233 (Uncharacterized protein)
Processing of Intronless Pre-mRNAs, and COMPASS component Swd2/WDR82: WR25_09927 (RRM domain-containing protein); WR25_13057 (WD_REPEATS_REGION domain-containing protein); WR25_21326 (PDZ domain-containing protein); WR25_14902 (C2H2-type domain-containing protein); WR25_05004 (Suf domain-containing protein); WR25_03604 (Serine/threonine-protein phosphatase); WR25_14727 (RRM domain-containing protein); WR25_01838 (RRM domain-containing protein); WR25_04377 (Cleavage and polyadenylation specificity factor subunit 5); WR25_00658 (Suf domain-containing protein); WR25_22803 (Uncharacterized protein); WR25_01710 (Uncharacterized protein); WR25_22616 (Lactamase_B domain-containing protein); WR25_26879 (WD_REPEATS_REGION domain-containing protein); WR25_16813 (WD_REPEATS_REGION domain-containing protein); WR25_25300 (Uncharacterized protein); WR25_01155 (Uncharacterized protein); WR25_01154 (Uncharacterized protein); WR25_27021 (Uncharacterized protein); WR25_09802 (WD_REPEATS_REGION domain-containing protein); WR25_04655 (RRM domain-containing protein); WR25_02429 (WD_REPEATS_REGION domain-containing protein); WR25_05920 (C2H2-type domain-containing protein); WR25_24732 (Uncharacterized protein); WR25_22272 (Uncharacterized protein); WR25_03077 (Serine/threonine-protein phosphatase); WR25_16762 (RRM domain-containing protein); WR25_06481 (DUF3453 domain-containing protein); WR25_08356 (Uncharacterized protein); WR25_08249 (RRM domain-containing protein); WR25_09130 (Serine/threonine-protein phosphatase); WR25_20133 (Cleavage and polyadenylation specificity factor subunit 2); WR25_24363 (Uncharacterized protein); WR25_05261 (Uncharacterized protein); WR25_11039 (WD_REPEATS_REGION domain-containing protein); WR25_25175 (CPSF_A domain-containing protein); WR25_22094 (CPSF_A domain-containing protein); WR25_22093 (Uncharacterized protein); WR25_13264 (Serine/threonine-protein phosphatase); WR25_19233 (Uncharacterized protein)
mRNA cleavage and polyadenylation specificity factor complex, and COMPASS component Swd2/WDR82: WR25_09927 (RRM domain-containing protein); WR25_13057 (WD_REPEATS_REGION domain-containing protein); WR25_21326 (PDZ domain-containing protein); WR25_14902 (C2H2-type domain-containing protein); WR25_05004 (Suf domain-containing protein); WR25_03604 (Serine/threonine-protein phosphatase); WR25_14727 (RRM domain-containing protein); WR25_01838 (RRM domain-containing protein); WR25_00658 (Suf domain-containing protein); WR25_01710 (Uncharacterized protein); WR25_22616 (Lactamase_B domain-containing protein); WR25_26879 (WD_REPEATS_REGION domain-containing protein); WR25_25300 (Uncharacterized protein); WR25_01155 (Uncharacterized protein); WR25_01154 (Uncharacterized protein); WR25_27021 (Uncharacterized protein); WR25_09802 (WD_REPEATS_REGION domain-containing protein); WR25_02429 (WD_REPEATS_REGION domain-containing protein); WR25_05920 (C2H2-type domain-containing protein); WR25_24732 (Uncharacterized protein); WR25_22272 (Uncharacterized protein); WR25_06481 (DUF3453 domain-containing protein); WR25_08356 (Uncharacterized protein); WR25_09130 (Serine/threonine-protein phosphatase); WR25_20133 (Cleavage and polyadenylation specificity factor subunit 2); WR25_24363 (Uncharacterized protein); WR25_05261 (Uncharacterized protein); WR25_11039 (WD_REPEATS_REGION domain-containing protein); WR25_25175 (CPSF_A domain-containing protein); WR25_22094 (CPSF_A domain-containing protein); WR25_22093 (Uncharacterized protein); WR25_19233 (Uncharacterized protein)
mRNA cleavage and polyadenylation specificity factor complex, and Suppressor of forked: WR25_09927 (RRM domain-containing protein); WR25_13057 (WD_REPEATS_REGION domain-containing protein); WR25_21326 (PDZ domain-containing protein); WR25_14902 (C2H2-type domain-containing protein); WR25_05004 (Suf domain-containing protein); WR25_14727 (RRM domain-containing protein); WR25_01838 (RRM domain-containing protein); WR25_00658 (Suf domain-containing protein); WR25_01710 (Uncharacterized protein); WR25_22616 (Lactamase_B domain-containing protein); WR25_26879 (WD_REPEATS_REGION domain-containing protein); WR25_25300 (Uncharacterized protein); WR25_01154 (Uncharacterized protein); WR25_02429 (WD_REPEATS_REGION domain-containing protein); WR25_05920 (C2H2-type domain-containing protein); WR25_24732 (Uncharacterized protein); WR25_22272 (Uncharacterized protein); WR25_06481 (DUF3453 domain-containing protein); WR25_08356 (Uncharacterized protein); WR25_20133 (Cleavage and polyadenylation specificity factor subunit 2); WR25_24363 (Uncharacterized protein); WR25_11039 (WD_REPEATS_REGION domain-containing protein); WR25_25175 (CPSF_A domain-containing protein); WR25_22094 (CPSF_A domain-containing protein); WR25_22093 (Uncharacterized protein); WR25_19233 (Uncharacterized protein)
mRNA cleavage and polyadenylation specificity factor complex, and Poly(A) polymerase, central domain: WR25_09927 (RRM domain-containing protein); WR25_14902 (C2H2-type domain-containing protein); WR25_01838 (RRM domain-containing protein); WR25_00658 (Suf domain-containing protein); WR25_26879 (WD_REPEATS_REGION domain-containing protein); WR25_25300 (Uncharacterized protein); WR25_01154 (Uncharacterized protein); WR25_02429 (WD_REPEATS_REGION domain-containing protein); WR25_05920 (C2H2-type domain-containing protein); WR25_24732 (Uncharacterized protein); WR25_22272 (Uncharacterized protein); WR25_06481 (DUF3453 domain-containing protein); WR25_08356 (Uncharacterized protein); WR25_20133 (Cleavage and polyadenylation specificity factor subunit 2); WR25_24363 (Uncharacterized protein); WR25_11039 (WD_REPEATS_REGION domain-containing protein); WR25_25175 (CPSF_A domain-containing protein); WR25_22093 (Uncharacterized protein); WR25_19233 (Uncharacterized protein)
mRNA cleavage and polyadenylation specificity factor complex, and CPSF complex subunit CPSF4-like: WR25_26879 (WD_REPEATS_REGION domain-containing protein); WR25_01154 (Uncharacterized protein); WR25_05920 (C2H2-type domain-containing protein); WR25_24732 (Uncharacterized protein); WR25_08356 (Uncharacterized protein); WR25_20133 (Cleavage and polyadenylation specificity factor subunit 2); WR25_24363 (Uncharacterized protein); WR25_11039 (WD_REPEATS_REGION domain-containing protein); WR25_25175 (CPSF_A domain-containing protein); WR25_19233 (Uncharacterized protein)
mRNA 3-end processing by stem-loop binding and cleavage, and CPSF complex subunit CPSF4-like: WR25_05920 (C2H2-type domain-containing protein); WR25_24732 (Uncharacterized protein); WR25_08356 (Uncharacterized protein); WR25_20133 (Cleavage and polyadenylation specificity factor subunit 2); WR25_11039 (WD_REPEATS_REGION domain-containing protein)
Mixed, incl. Roundabout binding, and Roundabout signaling pathway: WR25_15709 (Uncharacterized protein); WR25_02961 (Uncharacterized protein); WR25_25222 (Tyrosine-protein kinase); WR25_22842 (Uncharacterized protein); WR25_22841 (Uncharacterized protein); WR25_09827 (Uncharacterized protein); WR25_09826 (Uncharacterized protein)
mRNA cleavage and polyadenylation specificity factor complex: WR25_14902 (C2H2-type domain-containing protein); WR25_25300 (Uncharacterized protein); WR25_02429 (WD_REPEATS_REGION domain-containing protein); WR25_06481 (DUF3453 domain-containing protein); WR25_22093 (Uncharacterized protein)
Mixed, incl. Symplekin C-terminal, and Suppressor of forked: WR25_13057 (WD_REPEATS_REGION domain-containing protein); WR25_21326 (PDZ domain-containing protein); WR25_05004 (Suf domain-containing protein); WR25_01710 (Uncharacterized protein); WR25_22094 (CPSF_A domain-containing protein)
CPSF6/7 family, and Processing of Intronless Pre-mRNAs: WR25_04377 (Cleavage and polyadenylation specificity factor subunit 5); WR25_22803 (Uncharacterized protein); WR25_04655 (RRM domain-containing protein); WR25_16762 (RRM domain-containing protein); WR25_08249 (RRM domain-containing protein)
mRNA export from nucleus, and SERRATE/Ars2: WR25_14725 (RNA_GG_bind domain-containing protein); WR25_09901 (Uncharacterized protein); WR25_18040 (Uncharacterized protein); WR25_14424 (ARS2 domain-containing protein); WR25_06837 (Uncharacterized protein); WR25_14741 (Uncharacterized protein); WR25_22197 (MIF4G domain-containing protein); WR25_04657 (RNA_GG_bind domain-containing protein); WR25_16961 (SAP domain-containing protein); WR25_04273 (NTF2 domain-containing protein); WR25_13942 (RRM domain-containing protein); WR25_13745 (Uncharacterized protein); WR25_19360 (Uncharacterized protein); WR25_01416 (NTF2 domain-containing protein); WR25_05285 (Uncharacterized protein); WR25_14622 (Uncharacterized protein); WR25_04546 (SAP domain-containing protein); WR25_12180 (Uncharacterized protein); WR25_07074 (Uncharacterized protein); WR25_03737 (Uncharacterized protein); WR25_05584 (Uncharacterized protein); WR25_16839 (Uncharacterized protein); WR25_16840 (Helicase C-terminal domain-containing protein)
Mixed, incl. THO complex, and THO1_MOS11, C-terminal domain: WR25_18040 (Uncharacterized protein); WR25_14741 (Uncharacterized protein); WR25_16961 (SAP domain-containing protein); WR25_04273 (NTF2 domain-containing protein); WR25_13942 (RRM domain-containing protein); WR25_13745 (Uncharacterized protein); WR25_19360 (Uncharacterized protein); WR25_01416 (NTF2 domain-containing protein); WR25_14622 (Uncharacterized protein); WR25_04546 (SAP domain-containing protein); WR25_12180 (Uncharacterized protein); WR25_07074 (Uncharacterized protein); WR25_03737 (Uncharacterized protein); WR25_05584 (Uncharacterized protein); WR25_16839 (Uncharacterized protein); WR25_16840 (Helicase C-terminal domain-containing protein)
THO complex, and THO1_MOS11, C-terminal domain: WR25_18040 (Uncharacterized protein); WR25_14741 (Uncharacterized protein); WR25_16961 (SAP domain-containing protein); WR25_13745 (Uncharacterized protein); WR25_19360 (Uncharacterized protein); WR25_14622 (Uncharacterized protein); WR25_04546 (SAP domain-containing protein); WR25_12180 (Uncharacterized protein); WR25_07074 (Uncharacterized protein); WR25_16839 (Uncharacterized protein); WR25_16840 (Helicase C-terminal domain-containing protein)
THO complex, and poly(A)+ mRNA export from nucleus: WR25_18040 (Uncharacterized protein); WR25_19360 (Uncharacterized protein); WR25_14622 (Uncharacterized protein); WR25_12180 (Uncharacterized protein); WR25_07074 (Uncharacterized protein)
SERRATE/Ars2, and Phosphorylated adapter RNA export protein: WR25_14725 (RNA_GG_bind domain-containing protein); WR25_09901 (Uncharacterized protein); WR25_14424 (ARS2 domain-containing protein); WR25_22197 (MIF4G domain-containing protein); WR25_04657 (RNA_GG_bind domain-containing protein)
Nuclear-transcribed mRNA catabolic process, nonsense-mediated decay, and Exon-exon junction complex: WR25_04823 (Uncharacterized protein); WR25_08810 (Smg4_UPF3 domain-containing protein); WR25_23922 (RNA-binding protein 8A); WR25_13545 (Uncharacterized protein); WR25_01835 (Uncharacterized protein); WR25_01830 (SAP domain-containing protein); WR25_21252 (Btz domain-containing protein); WR25_00136 (Uncharacterized protein); WR25_10433 (PWI domain-containing protein); WR25_04624 (Uncharacterized protein); WR25_24050 (Uncharacterized protein); WR25_25021 (PI3K/PI4K domain-containing protein); WR25_12955 (Uncharacterized protein); WR25_02947 (C2H2-type domain-containing protein); WR25_17679 (Uncharacterized protein); WR25_21082 (Uncharacterized protein); WR25_15094 (Uncharacterized protein); WR25_11225 (Uncharacterized protein); WR25_07720 (RRM domain-containing protein); WR25_25648 (NTF2 domain-containing protein); WR25_15330 (Uncharacterized protein); WR25_27328 (RRM domain-containing protein); WR25_15637 (Uncharacterized protein); WR25_13654 (PWI domain-containing protein); WR25_16184 (Mago-bind domain-containing protein); WR25_17657 (SAP domain-containing protein); WR25_17662 (Uncharacterized protein); WR25_06793 (EST1_DNA_bind domain-containing protein); WR25_16757 (C2H2-type domain-containing protein); WR25_03153 (Uncharacterized protein); WR25_19778 (Uncharacterized protein); WR25_02586 (RNA-binding protein 8A); WR25_02123 (Mago-bind domain-containing protein); WR25_18086 (Uncharacterized protein); WR25_14167 (Uncharacterized protein); WR25_08706 (Uncharacterized protein); WR25_15116 (EST1_DNA_bind domain-containing protein); WR25_15429 (RRM domain-containing protein); WR25_03685 (Uncharacterized protein); WR25_07570 (Btz domain-containing protein); WR25_26217 (Uncharacterized protein); WR25_14941 (Nuclear cap-binding protein subunit 2); WR25_02750 (Uncharacterized protein); WR25_23145 (N-acetyltransferase domain-containing protein); WR25_06715 (Smg4_UPF3 domain-containing protein); WR25_17377 (AAA_11 domain-containing protein)
Nuclear-transcribed mRNA catabolic process, nonsense-mediated decay, and Exon-exon junction complex: WR25_04823 (Uncharacterized protein); WR25_08810 (Smg4_UPF3 domain-containing protein); WR25_23922 (RNA-binding protein 8A); WR25_01835 (Uncharacterized protein); WR25_01830 (SAP domain-containing protein); WR25_21252 (Btz domain-containing protein); WR25_00136 (Uncharacterized protein); WR25_10433 (PWI domain-containing protein); WR25_04624 (Uncharacterized protein); WR25_24050 (Uncharacterized protein); WR25_25021 (PI3K/PI4K domain-containing protein); WR25_12955 (Uncharacterized protein); WR25_02947 (C2H2-type domain-containing protein); WR25_21082 (Uncharacterized protein); WR25_11225 (Uncharacterized protein); WR25_07720 (RRM domain-containing protein); WR25_27328 (RRM domain-containing protein); WR25_15637 (Uncharacterized protein); WR25_13654 (PWI domain-containing protein); WR25_16184 (Mago-bind domain-containing protein); WR25_17657 (SAP domain-containing protein); WR25_17662 (Uncharacterized protein); WR25_06793 (EST1_DNA_bind domain-containing protein); WR25_16757 (C2H2-type domain-containing protein); WR25_03153 (Uncharacterized protein); WR25_19778 (Uncharacterized protein); WR25_02586 (RNA-binding protein 8A); WR25_02123 (Mago-bind domain-containing protein); WR25_18086 (Uncharacterized protein); WR25_14167 (Uncharacterized protein); WR25_08706 (Uncharacterized protein); WR25_15116 (EST1_DNA_bind domain-containing protein); WR25_15429 (RRM domain-containing protein); WR25_03685 (Uncharacterized protein); WR25_07570 (Btz domain-containing protein); WR25_14941 (Nuclear cap-binding protein subunit 2); WR25_02750 (Uncharacterized protein); WR25_23145 (N-acetyltransferase domain-containing protein); WR25_06715 (Smg4_UPF3 domain-containing protein); WR25_17377 (AAA_11 domain-containing protein)
